EMBL GEMs Tomitella biformata AHU 1821, a genome-scale metabolic model of Tomitella biformata AHU 1821: subsystems with one or two reactions
The model file names no subsystems; reactions are grouped by the subsystem or pathway that their identifiers have in BiGG, VMH, KEGG or MetaCyc, so a group may be only a fragment of its pathway.

Benzoate degradation
1. 3-oxoadipyl-CoA thiolase (3OXCOAT), EC 2.3.1.174
   CoA + 3-Oxoadipyl-CoA => Acetyl-CoA + Succinyl-CoA  (cytosol)
   Genes: WP_024793657.1 or WP_024795622.1 or WP_024796329.1

Urea cycle and metabolism of amino groups
1. 4-Aminobutyraldehyde:NAD+ oxidoreductase (4ABUTD), EC 1.2.1.3
   4-Aminobutanal + H2O + NADP+ => 4-Aminobutanoate + 2 H+ + NADPH  (cytosol)
   Genes: WP_024794737.1

Aminosugars metabolism
1. Phosphoacetylglucosamine mutase (ACGAMPM), EC 5.4.2.3
   N-Acetyl-D-glucosamine 6-phosphate <=> N-Acetyl-D-glucosamine 1-phosphate  (cytosol)
   Genes: WP_024796233.1

Propanoate metabolism
1. Acetyl-CoA synthase (propionate) (ACS2), EC 6.2.1.17
   ATP + CoA + Propionate (n-C3:0) => AMP + Propanoyl-CoA + Diphosphate  (cytosol)
   Genes: WP_024794686.1 or WP_024794777.1 or WP_024795422.1 or WP_024795662.1 or WP_051461613.1
2. Propionyl-CoA carboxylase (PPCOAC), EC 6.4.1.3
   ATP + Bicarbonate + Propanoyl-CoA => ADP + H+ + (S)-Methylmalonyl-CoA + Phosphate  (cytosol)
   Genes: (WP_024793225.1 and WP_038170451.1) or (WP_024793487.1 and WP_024796126.1) or (WP_024794400.1 and WP_038171788.1) or (WP_024796126.1 and WP_038171788.1)

Nucleotide Metabolism
1. Adenylate kinase (Inorganic triphosphate) (ADK2), EC 2.7.4.3
   AMP + Inorganic triphosphate <=> ADP + Diphosphate  (cytosol)
   Genes: WP_024796218.1
2. CTP synthase  NH3 (CTPS1), EC 6.3.4.2
   ATP + Ammonium + UTP => ADP + CTP + 2 H+ + Phosphate  (cytosol)
   Genes: WP_051461647.1

Purine synthesis
1. Adenosine kinase (ADNK3)
   Adenosine + GTP => AMP + GDP + H+  (cytosol)
   Genes: WP_024793180.1
2. Adenosine kinase (ADNK4)
   Adenosine + DGTP => AMP + DGDP + H+  (cytosol)
   Genes: WP_024793180.1

Transport of unknown mechanism
1. Acetamide transport, extracellular (ADtr)
   Acetamide [extracellular space] <=> Acetamide [cytosol]

Thiamine metabolism
1. 4 amino 5 hydroxymethyl 2 methylpyrimidine synthetase (AHMMPS)
   5-amino-1-(5-phospho-D-ribosyl)imidazole + 2 H+ => 4-Amino-5-hydroxymethyl-2-methylpyrimidine + Glycolaldehyde + Phosphate  (cytosol)
   Genes: WP_024795820.1

IMP Biosynthesis
1. Phosphoribosylaminoimidazole carboxylase (AIRCr), EC 4.1.1.21
   5-amino-1-(5-phospho-D-ribosyl)imidazole + CO2 <=> 5-amino-1-(5-phospho-D-ribosyl)imidazole-4-carboxylate + H+  (cytosol)
   Genes: (WP_024793500.1 and WP_084611527.1) or (WP_024793523.1 and WP_084611527.1)

Amino Acid Metabolism
1. L-alanine dehydrogenase (ALAD_L), EC 1.4.1.1
   L-Alanine + H2O + NAD+ => H+ + NADH + Ammonium + Pyruvate  (cytosol)
   Genes: WP_024794947.1
2. Ornithine transacetylase (ORNTAC), EC 2.3.1.35
   N2-Acetyl-L-ornithine + L-Glutamate <=> N-Acetyl-L-glutamate + Ornithine  (cytosol)
   Genes: WP_024793024.1 or WP_024793472.1

Glycerolipid metabolism
1. Alcohol dehydrogenase  glycerol  NADP (ALCD19y), EC 1.1.1.72
   D-Glyceraldehyde + H+ + NADPH => Glycerol + NADP+  (cytosol)
   Genes: WP_024794586.1 or WP_038171984.1
2. D-Glyceraldehyde dehydrogenase (GLYALDDr), EC 1.2.1.3
   D-Glyceraldehyde + H2O + NAD+ => (R)-Glycerate + 2 H+ + NADH  (cytosol)
   Genes: WP_024794737.1 or WP_024795913.1

Other Amino Acid Metabolism
1. Amidase (AMID4), EC 3.5.1.4
   H2O + Acetamide => Acetate + Ammonium  (cytosol)
   Genes: WP_084611487.1
2. Choline dehydrogenase (CHOLD), EC 1.1.1.1
   Choline + NAD+ => Betaine aldehyde + H+ + NADH  (cytosol)
   Genes: WP_024796797.1

Ubiquinone Biosynthesis
1. S-adenosylmethione:2-demthylmenaquinone methyltransferase (menaquinone 8) (AMMQT8)
   2-Demethylmenaquinone 8 + S-Adenosyl-L-methionine + H+ => S-Adenosyl-L-homocysteine + Menaquinol 8  (cytosol)
   Genes: WP_038171108.1

beta-Alanine metabolism
1. B alanine pyruvate aminotransferase (APATr), EC 2.6.1.18
   Beta-Alanine + Pyruvate <=> L-Alanine + Malonate semialdehyde  (cytosol)

Glycine, serine and threonine metabolism
1. Betaine-aldehyde dehydrogenase (BETALDHx), EC 1.2.1.8
   Betaine aldehyde + H2O + NAD+ => Glycine betaine + 2 H+ + NADH  (cytosol)
   Genes: WP_024796798.1 or WP_051461455.1
2. Glycine-cleavage complex (GCCa), EC 1.4.4.2
   Glycine + H+ + Lipoylprotein => CO2 + S Aminomethyldihydrolipoylprotein  (cytosol)
   Genes: WP_084611565.1

Alternate Carbon and Nitrogen source, Amines and Polyamines Metabolism
1. Betaine-aldehyde dehydrogenase (BETALDHy), EC 1.2.1.8
   Betaine aldehyde + H2O + NADP+ => Glycine betaine + 2 H+ + NADPH  (cytosol)
   Genes: WP_024796798.1 or WP_051461455.1
2. CHOLINE-SULFATASE-RXN (CHOLSH), EC 3.1.6.6
   H2O + Choline sulfate => Choline + H+ + Sulfate  (cytosol)
   Genes: WP_024796905.1

Transport, ABC system
1. Choline sulfate ABC transporter (CHOLSabc)
   ATP [cytosol] + H2O [cytosol] + Choline sulfate [periplasm] => ADP [cytosol] + H+ [cytosol] + Phosphate [cytosol] + Choline sulfate [cytosol]
   Genes: WP_024793201.1 and WP_024793202.1 and WP_024793203.1

Pyrimidine metabolism
1. DCTP deaminase (DCTPD2), EC 3.5.4.13
   CTP + H+ + H2O => Ammonium + UTP  (cytosol)
   Genes: WP_024795726.1
2. Pyrimidine-nucleoside phosphorylase (cytosine) (PYNP1), EC 2.4.2.2
   Cytosine + Alpha-D-Ribose 1-phosphate => Cytidine + Phosphate  (cytosol)

Folate biosynthesis
1. Dihydroneopterin aldolase (DHNPA_1)
   Dihydroneopterin => Glycolaldehyde + 2 Amino 4 hydroxy 6 hydroxymethyl 7 8 dihydropteridine  (cytosol)

UTP/CTP de novo Synthesis
1. DHORD3, EC 1.3.3.1
   (S)-Dihydroorotate + Menaquinone 6 <=> Orotate + Menaquinol 6  (cytosol)
   Genes: WP_024796370.1

Riboflavin metabolism
1. GTP cyclohydrolase II (GTPCII)
   GTP + 3 H2O => Formate + 2 H+ + Diphosphate + 2 5 Diamino 6 hydroxy 4 5 phosphoribosylamino pyrimidine  (cytosol)
   Genes: WP_024796445.1
2. Diaminohydroxyphosphoribosylaminopyrimidine deaminase (DHPPDA)
   H+ + H2O + 2 5 Diamino 6 hydroxy 4 5 phosphoribosylamino pyrimidine => 5-Amino-6-(5'-phosphoribosylamino)uracil + Ammonium  (cytosol)
   Genes: WP_024796447.1

Methane metabolism
1. Formate dehydrogenase (FDH), EC 1.2.1.2
   Formate + NAD+ => CO2 + NADH  (cytosol)
   Genes: WP_024793320.1 and WP_024793321.1

Phosphate and sulfur
1. FMN dependent monooxygenase  hexanesulfonate (FDMO3_1)
   O2 + Flavin mononucleotide reduced + Hexanesulfonate => FMN + H+ + H2O + Sulfite + Hexanal  (cytosol)
2. FMN dependent monooxygenase  taurine (FDMO4_1)
   O2 + Taurine + Flavin mononucleotide reduced => FMN + H+ + H2O + Sulfite + Aminoacetaldehyde  (cytosol)

Galactose metabolism
1. Galactose 1 phosphate uridylyltransferase (GALT), EC 2.7.7.64
   Alpha-D-Galactose 1-phosphate + H+ + UTP <=> Diphosphate + UDPgalactose  (cytosol)
   Genes: WP_024796734.1

One carbon pool by folate
1. Glycine cleavage complex (GCCb), EC 2.1.2.10
   5,6,7,8-Tetrahydrofolate + S Aminomethyldihydrolipoylprotein => 5,10-Methylenetetrahydrofolate + Ammonium + Dihydrolipolprotein  (cytosol)
   Genes: WP_024793932.1

Glyoxylate and dicarboxylate metabolism
1. Glycolate oxidase (GLYCTO1), EC 1.1.3.15
   Glycolate + O2 => Glyoxylate + Hydrogen peroxide  (cytosol)
   Genes: WP_024796065.1 or WP_084611737.1
2. Glyoxylate oxidase (GLXO1)
   Glyoxylate + H2O + NAD+ => 2 H+ + NADH + Oxalate  (cytosol)
   Genes: WP_024794737.1 or WP_024795913.1

Glyoxylate Metabolism
1. Glycerate kinase (GLYCK), EC 2.7.1.31
   ATP + (R)-Glycerate => 3-Phospho-D-glycerate + ADP + H+  (cytosol)
   Genes: WP_024793182.1
2. OXACOAL, EC 6.2.1.8
   ATP + CoA + Oxalate => AMP + Oxalyl-CoA + Diphosphate  (cytosol)

Glutathione metabolism
1. Glutathione peridoxase (GTHPi), EC 1.11.1.9
   2 Reduced glutathione + Hydrogen peroxide => Oxidized glutathione + 2 H2O  (cytosol)
   Genes: WP_024794252.1

Putative Transporters
1. 3-hydroxycinnamic acid transport via proton symport, reversible (HCINNMt2r)
   3-hydroxycinnamic acid [extracellular space] + H+ [extracellular space] <=> 3-hydroxycinnamic acid [cytosol] + H+ [cytosol]
   Genes: WP_084611579.1
2. 3-(3-hydroxyphenyl)propionate transport via proton symport, reversible (HPPPNt2r)
   3-(3-hydroxy-phenyl)propionate [extracellular space] + H+ [extracellular space] <=> 3-(3-hydroxy-phenyl)propionate [cytosol] + H+ [cytosol]
   Genes: WP_084611579.1

Terpenoid backbone biosynthesis
1. Hydroxymethylglutaryl-CoA lyase (HMGL), EC 4.1.3.4
   Hydroxymethylglutaryl CoA => Acetoacetate + Acetyl-CoA  (cytosol)
   Genes: WP_024793386.1 or WP_024794571.1

Glycine, serine, alanine, and threonine metabolism
1. HSDx, EC 1.1.1.3
   L-Homoserine + NAD+ <=> L-Aspartate 4-semialdehyde + H+ + NADH  (cytosol)
   Genes: WP_024794328.1

Energy Metabolism
1. Ferredoxin NADPH linked hydrogenase (HYDFDN2r)
   2 H2 + NADP+ + Ferredoxin (oxidized form 4:2) <=> 3 H+ + NADPH + Ferredoxin (reduced form 4:2)  (cytosol)
2. Succinate dehydrogenase cytochrome b (SUCD3)
   FADH2 + Ubiquinone => FAD + Ubiquinol  (cytosol)
   Genes: WP_024793110.1

Citrate cycle (TCA cycle)
1. Isocitrate dehydrogenase (NAD) (ICDHx), EC 1.1.1.41
   Isocitrate + NAD+ <=> 2-Oxoglutarate + CO2 + NADH  (cytosol)
   Genes: WP_024792909.1

Central Metabolism
1. Inositol 2-dehydrogenase (INS2D), EC 1.1.1.18
   Myo-Inositol + NAD+ => H+ + NADH + 2-Inosose  (cytosol)
   Genes: WP_024796544.1
2. 3-oxoacid CoA-transferase (Succinyl-CoA: acetoacetate) (OCOAT1), EC 2.8.3.5
   Acetoacetate + Succinyl-CoA => Acetoacetyl-CoA + Succinate  (cytosol)
   Genes: WP_024793381.1 and WP_038169605.1

Channel-type facilitator
1. Potassium transport out via proton antiport (Kt3r)
   Potassium [cytosol] + H+ [extracellular space] => H+ [cytosol] + Potassium [extracellular space]
   Genes: WP_024795835.1 or WP_024795838.1 or WP_024795839.1 or WP_024795840.1 or WP_024796840.1
2. Nitrite transport, extracellular (NARK)
   Nitrite [cytosol] => Nitrite [extracellular space]
   Genes: WP_024794338.1

Respiratory chain
1. LDH D1 (LDH_D1)
   D-Lactate + Menaquinone 6 => Pyruvate + Menaquinol 6  (cytosol)
   Genes: WP_024793446.1

Starch and sucrose metabolism
1. Alpha glucosidase (MALT), EC 3.2.1.20
   H2O + Maltose => 2 D-Glucose  (cytosol)

Fructose and mannose metabolism
1. Mannose 1 phosphate guanylyltransferase (MAN1PT), EC 2.7.7.13
   GTP + H+ + D-Mannose 1-phosphate => GDP-D-mannose + Diphosphate  (cytosol)
   Genes: WP_038169638.1
2. D sorbitol dehydrogenase  D fructose producing (SBTD_D2), EC 1.1.1.15
   NAD+ + D-Sorbitol => D-Fructose + H+ + NADH  (cytosol)

Photosynthesis
1. Mehler reaction (MEHLER), EC 1.6.3.2
   H+ + NADPH + 0.5 O2 => H2O + NADP+  (cytosol)
   Genes: WP_024796892.1

Inositol phosphate metabolism
1. Myo Inositol 1 phosphate synthase (MI1PS), EC 5.5.1.4
   D-Glucose 6-phosphate => 1D-myo-Inositol 1-phosphate  (cytosol)
   Genes: WP_024794076.1

1 2 Propanediol Catabolism
1. Methylmalonate-semialdehyde dehydrogenase (propanol) (MMSAD2), EC 1.2.1.87
   CoA + NAD+ + Propanal <=> H+ + NADH + Propanoyl-CoA  (cytosol)
   Genes: WP_024794769.1

Inositol Metabolism
1. Methylmalonate-semialdehyde dehydrogenase (malonic semialdehyde) (MMSAD3), EC 1.2.1.27
   CoA + Malonate semialdehyde + NAD+ => Acetyl-CoA + CO2 + NADH  (cytosol)
   Genes: WP_024794769.1

Nicotinate and nicotinamide metabolism
1. NAPRTase (NAPRT), EC 2.4.2.11
   H+ + Nicotinate + 5-Phospho-alpha-D-ribose 1-diphosphate => Nicotinate D-ribonucleotide + Diphosphate  (cytosol)
   Genes: WP_024795433.1

Purine metabolism
1. Nucleoside diphosphate kinase  ATPIDP (NDPK9), EC 2.7.4.6
   ATP + IDP => ADP + ITP  (cytosol)
   Genes: WP_024793313.1

Other
1. Ammomnium proton dissociation (NH3c)
   H+ + Ammonia <=> Ammonium  (cytosol)
   Genes: none (spontaneous)

NAD Metabolism
1. Nicotinamide ribonucleotide phosphohydrolase (NMNHYD), EC 3.1.3.5
   H2O + NMN => Phosphate + N Ribosylnicotinamide C11H15N2O5  (cytosol)

Biomass and maintenance functions
1. Nucleoside-triphosphatase (ATP) (NTP1), EC 3.6.4.9
   ATP + H2O => ADP + H+ + Phosphate  (cytosol)
   Genes: WP_024795739.1 or WP_051461652.1 or WP_084611719.1 or WP_084611788.1
2. ATP maintenance requirement (ATPM), EC 3.6.1.15, 3.6.1.3, 3.6.1.5
   ATP + H2O => ADP + H+ + Phosphate  (cytosol)
   Genes: none (spontaneous)

Nitrite metabolism
1. NTRARz
   Nitrate + Reduced thioredoxin => H2O + Nitrite + Oxidized thioredoxin  (cytosol)
   Genes: WP_024796820.1

Photorespiration/Glyoxylate Degredation
1. Oxalate decarboxylase (OXADC), EC 4.1.1.2
   H+ + Oxalate => CO2 + Formate  (cytosol)

Gluconeogenesis
1. Pyruvate dehydrogenase (lipoamide) (PDHa), EC 1.2.4.1
   H+ + Pyruvate + Lipoamide => CO2 + S-Acetyldihydrolipoamide  (cytosol)
   Genes: WP_024795867.1 or (WP_024793866.1 and WP_038169896.1)
2. Pyruvate dehydrogenase (dihydrolipoamide) reversible (PDHbr), EC 2.3.1.12
   CoA + S-Acetyldihydrolipoamide <=> Acetyl-CoA + Dihydrolipoamide  (cytosol)
   Genes: WP_024793864.1

Respiration
1. Polyphosphate kinase (PPK2r)
   ATP + Diphosphate => ADP + Inorganic triphosphate  (cytosol)
   Genes: WP_024795101.1 or WP_084611835.1
2. Polyphosphate kinase (PPKr)
   ATP + Phosphate => ADP + Diphosphate  (cytosol)
   Genes: WP_024795101.1

CoA Biosynthesis
1. 4'-Phosphopantothenate:L-cysteine ligase (PPNCL3), EC 6.3.2.5
   D-4'-Phosphopantothenate + ATP + L-Cysteine => N-((R)-4-Phosphopantothenoyl)-L-cysteine + AMP + H+ + Diphosphate  (cytosol)
   Genes: WP_024796454.1

Vitamin B6 metabolism
1. Pyridoxine oxidase (PYDXNO), EC 1.4.3.5
   O2 + Pyridoxine => Hydrogen peroxide + Pyridoxal  (cytosol)
   Genes: WP_024794690.1

Pyridoxine Metabolism
1. Pyridoxal oxidase (PYDXO), EC 1.4.3.5
   2 Hydrogen peroxide + Pyridoxamine => 2 H2O + Ammonium + 0.5 O2 + Pyridoxal  (cytosol)
   Genes: WP_024794690.1

Nucleotides
1. Sulfate adenylyltransferase (SADT), EC 2.7.7.4
   ATP + H+ + Sulfate => Adenosine 5'-phosphosulfate + Diphosphate  (cytosol)
   Genes: (WP_024793277.1 and WP_024794986.1) or (WP_024794985.1 and WP_024794986.1)

Amino acids and related molecules
1. Sulfinoalanine decarboxylase (SALADC2), EC 4.1.1.15, 4.1.1.29
   L-Cysteate => CO2 + Taurine  (cytosol)

Secondary transporters
1. D sorbitol transport in via proton symport (SBTt2)
   H+ [extracellular space] + D-Sorbitol [extracellular space] => H+ [cytosol] + D-Sorbitol [cytosol]
   Genes: WP_024794085.1

Cofactor Metabolism
1. SHCHCS
   Isochorismate + Succinic semialdehyde => 2-Succinyl-6-hydroxy-2,4-cyclohexadiene-1-carboxylate + Pyruvate  (cytosol)
   Genes: WP_024795321.1
2. SHCHF2
   Fe2+ + Sirohydrochlorin 2 => 2 H+ + Siroheme  (cytosol)
   Genes: WP_084611828.1

Oxidoreduction of electron transfer metabolites
1. Succinyl-coA reductase (NADPH) (SSCOARy), EC 1.2.1.76
   H+ + NADPH + Succinyl-CoA <=> CoA + NADP+ + Succinic semialdehyde  (cytosol)
   Genes: WP_024794056.1

Cofactor and Prosthetic Group Metabolism
1. Hydrogen peroxide reductase (thioredoxin) (THIORDXi), EC 1.11.1.16
   Hydrogen peroxide + Reduced thioredoxin => 2 H2O + Oxidized thioredoxin  (cytosol)
   Genes: WP_024794252.1 or (WP_024792995.1 and WP_024795400.1) or (WP_024795400.1 and WP_024796064.1)

Tryptophan metabolism
1. Tryptophan transaminase (TRPTA), EC 2.6.1.27
   2-Oxoglutarate + L-Tryptophan <=> L-Glutamate + Indolepyruvate  (cytosol)
   Genes: WP_024795285.1

UREA CYCLE
1. Urease (UREA), EC 3.5.1.5
   2 H+ + H2O + Urea => CO2 + 2 Ammonium  (cytosol)

Nucleotides and nucleic acids
1. Uricase (URIC), EC 1.7.3.3
   2 H2O + O2 + Urate => Allantoin + CO2 + Hydrogen peroxide  (cytosol)